GDP-L-fucose biosynthesis via de novo pathway in Flavobacterium omnivorum

Class: Nucleotide-sugar biosynthesis. Proteins placed by automatic annotation (unreviewed entries).

Sub-pathway: GDP-L-fucose from GDP-alpha-D-mannose
Step 2 of 2: GDP-L-fucose synthase (EC 1.1.1.271). Genes: fcl (SAMN04488062_110100, A0A1G8DRP5)
  GDP-beta-L-fucose + NADP(+) = GDP-4-dehydro-alpha-D-rhamnose + NADPH + H(+) [RHEA:18885]
